Carbohydrate-active enzymes of one genome, by CAZy family (locus or protein name [GenBank protein]).
Glycoside Hydrolases (GH) in 49 proteins; GlycosylTransferases (GT) in 36 proteins; Carbohydrate Esterases (CE) in 3 proteins; Carbohydrate-Binding Modules (CBM) in 8 proteins

GH1 (3): ACP6EW_16005 [XSF26478.1]; ACP6EW_12135 [XSF25767.1]; ACP6EW_12915 [XSF25910.1]
GH2 (1): ACP6EW_22300 [XSF27599.1]
GH3 (2): ACP6EW_07385 (BglX) [XSF29753.1]; ACP6EW_05760 (NagZ) [XSF28696.1]
GH4 (2): ACP6EW_13560 [XSF26031.1]; ACP6EW_12650 [XSF25861.1]
GH5 (1): ACP6EW_09545 [XSF29397.1]
GH8 (1): ACP6EW_14045 (BcsZ) [XSF26122.1]
GH13 (2): ACP6EW_12630 (TreC) [XSF25857.1]; ACP6EW_01550 (AmyA) [XSF27914.1]
GH19 (1): ACP6EW_09190 [XSF29330.1]
GH20 (1): ACP6EW_21730 [XSF27498.1]
GH23 (6): ACP6EW_11710 (SltY) [XSF25689.1]; ACP6EW_10440 (MltF) [XSF29560.1]; ACP6EW_21435 [XSF29888.1]; ACP6EW_05585 [XSF28662.1]; ACP6EW_03890 [XSF28347.1]; ACP6EW_16800 (MltC) [XSF26613.1]
GH23+CBM50+CBM50 (1): ACP6EW_19775 (MltD) [XSF27147.1]
GH24 (2): ACP6EW_01810 [XSF27959.1]; ACP6EW_18090 [XSF26852.1]
GH28 (1): ACP6EW_19895 [XSF27169.1]
GH31 (3): ACP6EW_07370 [XSF28990.1]; ACP6EW_14245 (YicI) [XSF26158.1]; ACP6EW_16905 [XSF26633.1]
GH32 (2): ACP6EW_02985 [XSF28175.1]; ACP6EW_10200 [XSF29522.1]
GH38 (1): ACP6EW_20210 (MngB) [XSF27227.1]
GH43 (1): ACP6EW_10990 [XSF29659.1]
GH73 (1): ACP6EW_06525 (FlgJ) [XSF28835.1]
GH77 (1): ACP6EW_14385 (MalQ) [XSF29819.1]
GH88 (1): ACP6EW_17155 [XSF26679.1]
GH91 (1): ACP6EW_10195 [XSF29521.1]
GH102 (1): ACP6EW_10725 (MltA) [XSF29613.1]
GH103 (1): ACP6EW_19555 (MltB) [XSF27115.1]
GH104 (3): ACP6EW_08325 [XSF29165.1]; ACP6EW_02125 [XSF28016.1]; ACP6EW_00950 [XSF27806.1]
GH105 (1): ACP6EW_09325 [XSF29356.1]
GH127 (1): ACP6EW_05445 [XSF28639.1]
GH154 (1): ACP6EW_17145 [XSF26677.1]
GH186 (1): ACP6EW_00080 [XSF29902.1]
GHnc (1): ACP6EW_22595 [XSF29930.1]
GT2 (8): ACP6EW_14055 (BcsA) [XSF26124.1]; ACP6EW_22400 (PgaC) [XSF27619.1]; ACP6EW_04025 (ArnC) [XSF28369.1]; ACP6EW_06790 [XSF28880.1]; ACP6EW_06785 [XSF28879.1]; ACP6EW_01965 [XSF27989.1]; ACP6EW_06780 [XSF28878.1]; ACP6EW_00085 (MdoH) [XSF27642.1]
GT4 (1): ACP6EW_15300 [XSF26351.1]
GT5 (1): ACP6EW_14405 (GlgA) [XSF26188.1]
GT8 (2): ACP6EW_07040 [XSF28927.1]; ACP6EW_15310 (WaaO) [XSF26353.1]
GT9 (4): ACP6EW_15295 (RfaQ) [XSF26350.1]; ACP6EW_15335 (RfaC) [XSF26358.1]; ACP6EW_15325 [XSF26356.1]; ACP6EW_15340 (RfaF) [XSF26359.1]
GT14 (1): ACP6EW_04200 [XSF28403.1]
GT19 (1): ACP6EW_10560 (LpxB) [XSF29582.1]
GT26 (1): ACP6EW_15805 (WecG) [XSF26444.1]
GT28 (1): ACP6EW_11090 (MurG) [XSF29677.1]
GT30 (1): ACP6EW_15290 (WaaA) [XSF26349.1]
GT35 (2): ACP6EW_14380 (MalP) [XSF26184.1]; ACP6EW_14410 (GlgP) [XSF26189.1]
GT51 (4): ACP6EW_20075 (PbpC) [XSF27204.1]; ACP6EW_11795 (MtgA) [XSF25704.1]; ACP6EW_13670 (MrcA) [XSF26052.1]; ACP6EW_10865 (MrcB) [XSF29636.1]
GT52 (1): ACP6EW_06800 [XSF28882.1]
GT56 (1): ACP6EW_15795 [XSF26442.1]
GT73 (1): ACP6EW_15320 (WaaZ) [XSF26355.1]
GT83 (1): ACP6EW_04040 (ArnT) [XSF28372.1]
GT112 (1): ACP6EW_10275 [XSF29531.1]
GT119 (2): ACP6EW_11095 (FtsW) [XSF29790.1]; ACP6EW_21540 (MrdB) [XSF27470.1]
GT120 (1): ACP6EW_15800 (WzyE) [XSF26443.1]
GT121 (1): ACP6EW_15330 (RfaL) [XSF26357.1]
CE4+GH153 (1): ACP6EW_22405 (PgaB) [XSF27620.1]
CE9 (1): ACP6EW_21700 (NagA) [XSF27493.1]
CE11 (1): ACP6EW_11060 (LpxC) [XSF29672.1]
CBM34+GH13 (1): ACP6EW_09880 (MalZ) [XSF29462.1]
CBM48+GH13 (2): ACP6EW_14390 (GlgB) [XSF26185.1]; ACP6EW_14395 (GlgX) [XSF26186.1]
CBM50 (3): ACP6EW_04960 (LysM) [XSF28548.1]; ACP6EW_03245 (MepM) [XSF28225.1]; ACP6EW_19540 (NlpD) [XSF27112.1]
CBM50+CBM50 (1): ACP6EW_17375 (AmiB) [XSF26718.1]

This is Hafnia paralvei 11A-LG1.